A KEGG organism pathway
Organism: Moorella thermoacetica ATCC 39073 (Prokaryotes > Bacteria > Clostridia > Neomoorella)
Projected from a reference pathway through KEGG orthologs, so not all of it need apply to this organism.

[Genes]
* Moth_1489: DNA end-binding protein Ku [K10979]
* Moth_2067: conserved hypothetical protein [K01971; EC 6.5.1.1]
* Moth_2082: conserved hypothetical protein [K01971; EC 6.5.1.1]

The pathway described above: Non-homologous end-joining - Moorella thermoacetica ATCC 39073
KEGG pathway mta03450
Class: Genetic Information Processing > Replication and repair
